LOC104802023 targets
Tarenaya hassleriana, PlantRegMap

Product: transcription repressor MYB6
Method: promoter scan with the factor's binding motif, no further support

Genes with the motif in their promoter (484):
LOC104814943, LOC104825232, LOC104814898, LOC104801279, LOC104812871, LOC104812454, LOC104805220, LOC104800864, LOC104820872, LOC104816925, LOC104827247, LOC104825557, LOC104808808, LOC104802192, LOC104825103, TRNAY-GUA, LOC104799664, LOC104826983, LOC104801460, LOC104821132, LOC104804378, LOC104824110, LOC104827685, LOC104819724, LOC104805551,
LOC104799385, LOC104823511, LOC104802517, LOC104800031, LOC104821465, LOC104803919, LOC104802286, LOC104827737, LOC104799097, LOC104823999, LOC104816538, LOC104822864, LOC104810740, LOC104805285, LOC104817145, LOC104825118, LOC104827306, LOC104815240, LOC104822730, LOC104822940, LOC104799931, LOC104819345, TRNAQ-UUG, LOC104812638, LOC104807638,
LOC104826329, LOC104810933, LOC104808671, LOC104821443, LOC104800331, LOC104827514, LOC104798493, LOC104818834, LOC104806428, LOC104821291, LOC104808656, LOC104827621, LOC104804342, LOC104804052, LOC104823038, LOC104822786, LOC104806676, LOC104826188, LOC104800973, LOC104801213, LOC104812814, LOC104826743, LOC104800012, LOC104810192, LOC104798999,
LOC104802853, LOC104817095, LOC104800832, LOC104811887, LOC104808882, LOC104805054, LOC104818755, LOC104822103, LOC104817798, LOC104824176, LOC104820087, LOC104813368, LOC104809308, LOC104801572, LOC104816801, LOC104817258, LOC104807930, LOC104804100, LOC104822724, LOC104799722, LOC104803317, LOC104825289, LOC104811765, LOC104815471, LOC104806522,
LOC104800835, LOC104817794, LOC104825784, LOC104812354, LOC104817111, LOC104811553, LOC104814340, LOC104799639, LOC104808608, LOC104821117, LOC104825928, LOC104812907, LOC104820209, LOC104820172, LOC104811598, LOC104824744, LOC104803476, LOC104808945, LOC104818658, LOC104827338, LOC104824132, LOC104806643, LOC104819652, LOC104826264, LOC104826242,
LOC104825487, LOC104807833, LOC104808289, LOC104802554, LOC104802469, LOC104818500, LOC104809878, LOC104806044, LOC104816292, LOC104809220, LOC104824887, LOC104816876, LOC104823407, LOC104805343, LOC104816732, LOC104800371, LOC104814942, LOC104825531, LOC104807929, LOC104801270, LOC104818699, LOC104826976, LOC104799626, LOC104821420, LOC104805383,
LOC104807321, LOC104808550, LOC104816726, LOC104815809, LOC104820336, LOC104808592, LOC104799606, LOC104823466, LOC104811790, LOC104798518, LOC104798404, LOC104820010, LOC104823060, LOC104810095, LOC104827366, LOC104820726, LOC104825030, LOC104812321, LOC104824870, LOC104803550, LOC104818492, LOC104809586, LOC104814817, LOC104801463, LOC104823162,
LOC104825301, LOC104800789, LOC104808419, LOC104817537, LOC104802342, LOC104822955, LOC104800637, LOC104803936, LOC104824674, LOC104824899, LOC104824363, LOC104819000, LOC104821943, LOC104801442, LOC104805795, LOC104815859, LOC104810319, LOC104804849, LOC104801693, LOC104810328, LOC104812673, LOC104804913, LOC104807730, LOC104810912, LOC104817489,
LOC104825417, LOC104800332, LOC104818949, LOC104820151, LOC104812010, LOC104823471, LOC104825451, LOC104822155, LOC104821216, LOC104814089, LOC104816400, LOC104821450, LOC104815868, LOC104826843, LOC104822174, LOC104803553, LOC104815395, LOC104816962, LOC104809446, LOC104826196, LOC104812220, LOC104821557, TRNAL-UAA, LOC104801748, LOC104808715,
LOC104807991, LOC104816290, LOC104804049, LOC104817555, LOC104803400, LOC104806790, LOC104812090, LOC104799506, LOC104802402, LOC104817445, LOC104808212, LOC104801320, LOC104802339, LOC104815189, LOC104827546, LOC104808311, LOC104809501, LOC104801445, LOC104808398, LOC104826881, LOC104802409, LOC104800834, LOC104800417, LOC104808912, LOC104819510,
LOC104819127, LOC104803535, LOC104816623, LOC104802687, LOC104820915, LOC104817760, LOC104811313, LOC104810043, LOC104813456, LOC104819480, LOC104826201, LOC104826721, LOC104814864, LOC104822669, LOC104817266, LOC104815361, LOC104798845, LOC104804870, LOC104812540, LOC104812642, LOC104807839, LOC104817291, LOC104820938, LOC104798653, LOC104818154,
LOC104823937, LOC104820842, LOC104826198, LOC104822470, LOC104805892, LOC104814327, LOC104805326, LOC104798459, LOC104817930, LOC104827761, LOC104821648, LOC104813185, LOC104806142, LOC104800727, LOC104821601, LOC104814110, LOC104812899, LOC104803325, LOC104818116, LOC104807418, LOC104823442, LOC104810670, LOC104814993, LOC104824488, LOC104800793,
LOC104802415, LOC104811901, LOC104826908, LOC104824857, LOC104817886, LOC104816636, LOC104826392, LOC104800656, LOC104815872, LOC104808582, LOC104813390, LOC104814921, LOC104800829, LOC104804675, LOC104822938, LOC104803673, LOC104819013, LOC104808583, LOC104819529, LOC104804617, LOC104803032, LOC104820141, LOC104824366, LOC104818729, LOC104811472,
LOC104803534, LOC104807836, LOC104802453, LOC104827244, LOC104826879, LOC104808694, LOC104810918, LOC104826414, LOC104810565, LOC104826480, LOC104827443, LOC104826365, LOC104814801, LOC104810588, LOC104827596, LOC104816670, LOC104827226, LOC104807762, LOC104825201, LOC104804587, LOC104801478, LOC104826860, LOC104812781, LOC104823741, LOC104824125,
LOC104808185, LOC104820968, LOC104809636, LOC104819955, LOC104801319, LOC104805305, LOC104800905, LOC104825011, LOC104825323, LOC104820290, LOC104824312, LOC104807675, LOC104822545, LOC104825336, LOC104823802, LOC104815710, LOC104799150, LOC104807023, LOC104816883, LOC104806652, LOC104816429, LOC104802264, LOC104808818, LOC104821053, LOC104800729,
LOC104821281, LOC104823481, LOC104823308, LOC104809208, LOC104815243, LOC104803375, LOC104822842, LOC104800947, LOC104824657, LOC104807239, LOC104816700, LOC104814409, LOC104817775, LOC104811802, LOC104827172, LOC104813985, LOC104803025, LOC104816366, LOC104807927, LOC104822402, LOC104814963, LOC104822552, LOC104807697, LOC104817536, LOC104819249,
LOC104805317, LOC104807423, LOC104826239, LOC104812486, LOC104812851, LOC104819353, LOC104798553, LOC104807973, LOC104806578, LOC104811523, LOC104821539, LOC104813353, LOC104812872, LOC104817955, LOC104801187, LOC104822861, LOC104800671, LOC104803985, LOC104826861, LOC104808261, LOC104806543, LOC104803931, LOC104810166, LOC104815186, LOC104819074,
LOC104812768, LOC104817942, LOC104806807, TRNAN-GUU, LOC104804439, LOC104822863, LOC104810097, LOC104813819, LOC104810977, LOC104803548, LOC104799854, LOC104812489, LOC104813106, LOC104800830, LOC104826736, LOC104824590, LOC104809060, LOC104822355, LOC104816083, LOC104818802, LOC104798633, LOC104798350, LOC104808307, LOC104805837, LOC104823301,
LOC104803047, LOC104804442, LOC104804857, LOC104808662, LOC104812223, LOC104799489, LOC104803052, LOC104815858, LOC104820969, LOC104818132, LOC104811637, LOC104819352, LOC104822762, LOC104819907, LOC104818451, LOC104800556, LOC104798737, LOC104825931, LOC104798804, LOC104820937, LOC104802541, LOC104812850, LOC104799392, LOC104801686, LOC104824898,
LOC104827316, LOC104819113, LOC104825418, LOC104811655, LOC104800201, LOC104798516, LOC104812303, LOC104812427, LOC104811662
